P4HA3: predicted functional interactions
Reactome functional interaction network. Organism: Homo sapiens.

P4HA3 has a predicted functional interaction (classifier score) with P4HA1 (0.92).